MapMan bin: Protein modification > phosphorylation > CMGC protein kinase superfamily > CDK protein kinase families > protein kinase (CDKG)
Species: Solanum lycopersicum
Database: MapMan bin assignment (PLAZA 5.0)
Identifier: 18.4.3.1.7
Parent bin: Protein modification > phosphorylation > CMGC protein kinase superfamily > CDK protein kinase families

Genes assigned to this bin (1):
- Solyc05g014760.3
